# ABC transporters - Rhagoletis zephyria (snowberry fruit fly)
KEGG pathway rze02010
Organism: Rhagoletis zephyria (snowberry fruit fly) (Eukaryotes > Animals > Insects > Diptera)
Genes are placed on KEGG's reference pathway by orthology. The organism may not use every step.
Class: Environmental Information Processing > Membrane transport

[Genes]
  Eato (108382086): ATP-binding cassette sub-family A member 1 isoform X1 [K05643]
  Abca3 (108358481): ATP-binding cassette sub-family A member 3 isoform X1 [K05643]
  108370796: ATP-binding cassette sub-family B member 8, mitochondrial [K05655]
  108368878: ATP-binding cassette sub-family B member 10, mitochondrial-like isoform X1 [K05657]
  Mdr49 (108366271): multidrug resistance protein homolog 49 [K05658; EC 7.6.2.2]
  Mdr50 (108369246): multidrug resistance protein 1A [K05658; EC 7.6.2.2]
  Mdr65 (108360316): multidrug resistance protein homolog 65 [K05658; EC 7.6.2.2]
  Hmt-1 (108360292): ATP-binding cassette sub-family B member 6, mitochondrial [K05661]
  ABCB7 (108361434): ATP-binding cassette sub-family B member 7, mitochondrial isoform X1 [K05662]
  108369125: multidrug resistance-associated protein 1-like [K05665; EC 7.6.2.3]
  108381075: multidrug resistance-associated protein 1-like [K05665; EC 7.6.2.3]
  MRP (108364491): multidrug resistance-associated protein 1 isoform X1 [K05665; EC 7.6.2.3]
  108367712: canalicular multispecific organic anion transporter 2-like [K05667]
  108372088: multidrug resistance-associated protein 1-like [K05667]
  108372182: multidrug resistance-associated protein 1-like [K05667]
  108354563: multidrug resistance-associated protein 1-like [K05667]
  108382620: multidrug resistance-associated protein 4-like [K05673]
  108382991: probable multidrug resistance-associated protein lethal(2)03659 [K05673]
  Mrp5 (108365385): probable multidrug resistance-associated protein lethal(2)03659 [K05673]
  LOC108365387 (108365387): probable multidrug resistance-associated protein lethal(2)03659 isoform X1 [K05673]
  LOC108365389 (108365389): probable multidrug resistance-associated protein lethal(2)03659 [K05673]
  108375179: multidrug resistance-associated protein 4-like [K05673]
  LOC108369870 (108369870): multidrug resistance-associated protein 7 [K05674]
  Abcd1 (108360221): ATP-binding cassette sub-family D member 2 isoform X1 [K05676; EC 7.6.2.4]
  108380578: ATP-binding cassette sub-family D member 2-like [K05676; EC 7.6.2.4]
  Abcd3 (108371093): ATP-binding cassette sub-family D member 3 [K05677; EC 7.6.2.4]
  Atet (108367458): ATP-binding cassette sub-family G member 4 isoform X1 [K05679]
  108361746: ATP-binding cassette sub-family G member 1 [K05679]
  108361748: ATP-binding cassette sub-family G member 4 [K05679]
  108363889: ATP-binding cassette sub-family G member 1 [K05679]
  108358593: ATP-binding cassette sub-family G member 4 isoform X1 [K05679]
  108359080: ATP-binding cassette sub-family G member 1 [K05679]
  LOC108358178 (108358178): ATP-binding cassette sub-family G member 1 [K05680]
  LOC108359258 (108359258): ATP-binding cassette sub-family G member 1 [K05680]
  108376209: ABC transporter G family member 21-like [K05681]
  E23 (108364271): ABC transporter G family member 9 [K05681]
  108378765: ATP-binding cassette sub-family G member 5-like [K05683]
  108369946: ATP-binding cassette sub-family G member 5-like [K05683]
  108371752: ATP-binding cassette sub-family G member 8 [K05684]
